Organism: Homo sapiens

Components:
- UGT1A7 (UDP-glucuronosyltransferase 1A7, UniProt Q9HAW7)
- UGT1A8 (UDP-glucuronosyltransferase 1A8, UniProt Q9HAW9)

hu.MAP: huMAP3_06976.1
Evidence: machine learning method evidence used in automatic assertion (ECO:0008004)

Complex: Predicted complex UGT1A7-UGT1A8
Complex Portal accession: CPX-10857